Protein modification > cysteine disulfide formation > apoplast
Chenopodium quinoa, MapMan bin assignment (MapMan store resource 546)

Identifier: 18.12.4
Parent bin: Protein modification > cysteine disulfide formation
Child terms with annotated genes: Protein modification > cysteine disulfide formation > apoplast > atypical quiescin sulfhydryl oxidase (QSOX) (2)

Protein modification > cysteine disulfide formation > apoplast > atypical quiescin sulfhydryl oxidase (QSOX) (2):
- aur62014140-ra
- aur62041242-ra
